A KEGG organism pathway
Organism: Marivivens sp. JLT3646 (Prokaryotes > Bacteria > Alphaproteobacteria > Marivivens)
Genes are placed on KEGG's reference pathway by orthology. The organism may not use every step.

Reaction sequence 1:
(1) Ectoine => N(alpha)-Acetyl-L-2,4-diaminobutyrate. Ectoine + H2O <=> N(alpha)-Acetyl-L-2,4-diaminobutyrate (R09800, EC 3.5.4.44). Catalysed by ectoine hydrolase: BSK21_06450.
(2) N(alpha)-Acetyl-L-2,4-diaminobutyrate => L-2,4-Diaminobutanoate. N(alpha)-Acetyl-L-2,4-diaminobutyrate + H2O <=> L-2,4-Diaminobutanoate + Acetate (R09801, EC 3.5.1.125). Catalysed by N2-acetyl-L-2,4-diaminobutanoate deacetylase: BSK21_09535.
(3) L-2,4-Diaminobutanoate => L-Aspartate 4-semialdehyde. L-Glutamate + L-Aspartate 4-semialdehyde <=> 2-Oxoglutarate + L-2,4-Diaminobutanoate (R06977, EC 2.6.1.76). Catalysed by L-2,4-diaminobutyrate transaminase: BSK21_02295.
(4) L-Aspartate 4-semialdehyde => L-Aspartate. L-Aspartate 4-semialdehyde + NAD+ + H2O <=> L-Aspartate + NADH + H+ (R09805, EC 1.2.1.-). Catalysed by aspartate-semialdehyde dehydrogenase: BSK21_02290.

Reaction sequence 2:
(1) 3-Phospho-D-glycerate <=> 3-Phosphonooxypyruvate. 3-Phospho-D-glycerate + NAD+ <=> 3-Phosphonooxypyruvate + NADH + H+ (R01513, EC 1.1.1.95). Catalysed by D-3-phosphoglycerate dehydrogenase / 2-oxoglutarate reductase: BSK21_05705, BSK21_13140.
(2) 3-Phosphonooxypyruvate <=> O-Phospho-L-serine. O-Phospho-L-serine + 2-Oxoglutarate <=> 3-Phosphonooxypyruvate + L-Glutamate (R04173, EC 2.6.1.52). Catalysed by phosphoserine aminotransferase: BSK21_13135.
(3) O-Phospho-L-serine => L-Serine. O-Phospho-L-serine + H2O <=> L-Serine + Orthophosphate (R00582, EC 3.1.3.3). Catalysed by phosphoserine phosphatase: BSK21_13130.

Reaction sequence 3:
(1) Choline => Betaine aldehyde. Choline + Acceptor <=> Betaine aldehyde + Reduced acceptor (R01025, EC 1.1.99.1). Catalysed by choline dehydrogenase: BSK21_08425.
(2) Betaine aldehyde => Betaine. Betaine aldehyde + NAD+ + H2O <=> Betaine + NADH + 2 H+ (R02565, EC 1.2.1.8). Catalysed by betaine-aldehyde dehydrogenase: BSK21_08430. Alternatively: Betaine aldehyde + NADP+ + H2O <=> Betaine + NADPH + 2 H+ (R02566, EC 1.2.1.8). Catalysed by betaine-aldehyde dehydrogenase: BSK21_08430.

Reaction sequence 4:
(1) Glycine + Lipoylprotein <=> [Protein]-S8-aminomethyldihydrolipoyllysine + CO2 (R03425, EC 1.4.4.2). Catalysed by glycine cleavage system P protein (glycine dehydrogenase): BSK21_10410.
(2) [Protein]-S8-aminomethyldihydrolipoyllysine + Tetrahydrofolate <=> Dihydrolipoylprotein + 5,10-Methylenetetrahydrofolate + Ammonia (R04125, EC 2.1.2.10). Catalysed by glycine cleavage system T protein (aminomethyltransferase): gcvT (BSK21_10420).
(3) Dihydrolipoylprotein => Lipoylprotein. Dihydrolipoylprotein + NAD+ <=> Lipoylprotein + NADH + H+ (R03815, EC 1.8.1.4). Catalysed by dihydrolipoyl dehydrogenase: BSK21_05030, BSK21_11485.
(4) From the substrate of step 2: Glycine + Tetrahydrofolate => Ammonia + 5,10-Methylenetetrahydrofolate. Glycine + Tetrahydrofolate + NAD+ <=> 5,10-Methylenetetrahydrofolate + Ammonia + CO2 + NADH + H+ (R01221, EC 1.4.1.27). Catalysed by glycine cleavage system P protein (glycine dehydrogenase): BSK21_10410; dihydrolipoyl dehydrogenase: BSK21_05030, BSK21_11485; glycine cleavage system T protein (aminomethyltransferase): gcvT; glycine cleavage system H protein: BSK21_10415.

Reaction sequence 5 (genes listed for only part of it):
(1) L-Aspartate => 4-Phospho-L-aspartate. ATP + L-Aspartate <=> ADP + 4-Phospho-L-aspartate (R00480, EC 2.7.2.4). Catalysed by aspartate kinase: BSK21_11720.
(2) 4-Phospho-L-aspartate => L-Aspartate 4-semialdehyde. L-Aspartate 4-semialdehyde + Orthophosphate + NADP+ <=> 4-Phospho-L-aspartate + NADPH + H+ (R02291, EC 1.2.1.11). Catalysed by aspartate-semialdehyde dehydrogenase: BSK21_08645, BSK21_13000.
(3) L-Aspartate 4-semialdehyde <=> L-Homoserine. L-Homoserine + NAD+ <=> L-Aspartate 4-semialdehyde + NADH + H+ (R01773, EC 1.1.1.3). Catalysed by homoserine dehydrogenase: BSK21_10085. Alternatively: L-Homoserine + NADP+ <=> L-Aspartate 4-semialdehyde + NADPH + H+ (R01775, EC 1.1.1.3). Catalysed by homoserine dehydrogenase: BSK21_10085.
(4) L-Homoserine => O-Phospho-L-homoserine. Reaction R01771. No gene is listed for this step.
(5) O-Phospho-L-homoserine => L-Threonine. O-Phospho-L-homoserine + H2O <=> L-Threonine + Orthophosphate (R01466, EC 4.2.3.1). Catalysed by threonine synthase: BSK21_11935.

Reaction sequence 6 (genes listed for only part of it):
(1) Betaine => N,N-Dimethylglycine. Reaction R13016. No gene is listed for this step.
(2) N,N-Dimethylglycine => Sarcosine. N,N-Dimethylglycine + Tetrahydrofolate + Electron-transferring flavoprotein <=> Sarcosine + 5,10-Methylenetetrahydrofolate + Reduced electron-transferring flavoprotein (R01565, EC 1.5.8.4). Catalysed by dimethylglycine dehydrogenase: BSK21_11185.
(3) Sarcosine => Glycine. Sarcosine + H2O + Oxygen <=> Glycine + Formaldehyde + Hydrogen peroxide (R00610, EC 1.5.3.1). Catalysed by sarcosine oxidase, subunit alpha: BSK21_08050; sarcosine oxidase, subunit beta: BSK21_08060; sarcosine oxidase, subunit delta: BSK21_08055; sarcosine oxidase, subunit gamma: BSK21_08045. Alternatively: Sarcosine + Tetrahydrofolate + Oxygen <=> Glycine + 5,10-Methylenetetrahydrofolate + Hydrogen peroxide (R12967, EC 1.5.3.24). Catalysed by sarcosine oxidase, subunit alpha: BSK21_08050; sarcosine oxidase, subunit beta: BSK21_08060; sarcosine oxidase, subunit delta: BSK21_08055; sarcosine oxidase, subunit gamma: BSK21_08045.
(4) Glycine <=> L-Serine. 5,10-Methylenetetrahydrofolate + Glycine + H2O <=> Tetrahydrofolate + L-Serine (R00945, EC 2.1.2.1). Catalysed by glycine hydroxymethyltransferase: glyA (BSK21_03985).
(5) L-Serine => Pyruvate. L-Serine <=> Pyruvate + Ammonia (R00220, EC 4.3.1.17). Catalysed by L-serine dehydratase: BSK21_02765.

Further reactions:
* 5-Hydroxyectoine <=> (2S,3S)-2-Acetamido-3-hydroxy-4-aminobutyrate. 5-Hydroxyectoine + H2O <=> (2S,3S)-2-Acetamido-3-hydroxy-4-aminobutyrate (R13638, EC 3.5.4.44). Catalysed by ectoine hydrolase: BSK21_06450.
* (2S,3S)-2-Acetamido-3-hydroxy-4-aminobutyrate => 4-Amino-L-allothreonine. (2S,3S)-2-Acetamido-3-hydroxy-4-aminobutyrate + H2O <=> 4-Amino-L-allothreonine + Acetate (R13639, EC 3.5.1.125). Catalysed by N2-acetyl-L-2,4-diaminobutanoate deacetylase: BSK21_09535.
* L-Threonine <=> Glycine. L-Threonine <=> Glycine + Acetaldehyde (R00751, EC 4.1.2.48). Catalysed by threonine aldolase: BSK21_10600.
* Glycine <=> Glyoxylate. Glycine + 2-Oxoglutarate <=> Glyoxylate + L-Glutamate (R00372, EC 2.6.1.44). Catalysed by alanine-glyoxylate transaminase / serine-glyoxylate transaminase / serine-pyruvate transaminase: BSK21_03235.
* Glycine => 5-Aminolevulinate. Succinyl-CoA + Glycine <=> 5-Aminolevulinate + CoA + CO2 (R00830, EC 2.3.1.37). Catalysed by 5-aminolevulinate synthase: BSK21_03800, BSK21_10430.
* Glycine <=> L-Allothreonine. L-Allothreonine <=> Glycine + Acetaldehyde (R06171, EC 4.1.2.48). Catalysed by threonine aldolase: BSK21_10600.
* L-Serine <=> Hydroxypyruvate. L-Serine + Pyruvate <=> Hydroxypyruvate + L-Alanine (R00585, EC 2.6.1.51). Catalysed by alanine-glyoxylate transaminase / serine-glyoxylate transaminase / serine-pyruvate transaminase: BSK21_03235.
* L-Serine <=> Glycine. L-Serine + Glyoxylate <=> Hydroxypyruvate + Glycine (R00588, EC 2.6.1.45). Catalysed by alanine-glyoxylate transaminase / serine-glyoxylate transaminase / serine-pyruvate transaminase: BSK21_03235.
* L-Serine => Phosphatidylserine. CDP-diacylglycerol + L-Serine <=> CMP + Phosphatidylserine (R01800, EC 2.7.8.8). Catalysed by CDP-diacylglycerol---serine O-phosphatidyltransferase: BSK21_00775.
* L-Serine => L-Tryptophan. L-Serine + Indoleglycerol phosphate <=> L-Tryptophan + D-Glyceraldehyde 3-phosphate + H2O (R02722, EC 4.2.1.20). Catalysed by tryptophan synthase alpha chain: BSK21_01740; tryptophan synthase beta chain: BSK21_00820.
* D-Glycerate <=> Hydroxypyruvate. D-Glycerate + NAD+ <=> Hydroxypyruvate + NADH + H+ (R01388, EC 1.1.1.81). Catalysed by glyoxylate/hydroxypyruvate reductase: BSK21_11050.
* D-Glycerate <=> Hydroxypyruvate. D-Glycerate + NADP+ <=> Hydroxypyruvate + NADPH + H+ (R01392, EC 1.1.1.79, 1.1.1.81). Catalysed by glyoxylate/hydroxypyruvate reductase: BSK21_11050.
* D-Glycerate => 2-Phospho-D-glycerate. D-Glycerate + ATP <=> 2-Phospho-D-glycerate + ADP (R08572, EC 2.7.1.165). Catalysed by glycerate 2-kinase: BSK21_08135.
* 2-Phospho-D-glycerate <=> 3-Phospho-D-glycerate (R01518, EC 5.4.2.12). Catalysed by 2,3-bisphosphoglycerate-independent phosphoglycerate mutase: BSK21_13055.

Compounds on the reference map, across all species:
CO2; Ammonia; Pyruvate; Glycine; Glyoxylate; L-Aspartate; L-Serine; L-Tryptophan; L-Cysteine; Tetrahydrofolate; 2-Oxobutanoate; Choline; 5,10-Methylenetetrahydrofolate; Hydroxypyruvate; L-Threonine; 3-Phospho-D-glycerate; Sarcosine; D-Glycerate; L-Homoserine; Creatine; 5-Aminolevulinate; L-Aspartate 4-semialdehyde; Methylglyoxal; Betaine aldehyde; Guanidinoacetate; 2-Phospho-D-glycerate; Betaine; D-Serine; 1,3-Diaminopropane; O-Phospho-L-serine; N,N-Dimethylglycine; O-Phospho-L-homoserine; [Protein]-S8-aminomethyldihydrolipoyllysine; Aminoacetone; Lipoylprotein; L-Cystathionine; Phosphatidylserine; Dihydrolipoylprotein; 4-Phospho-L-aspartate; (R)-1-Aminopropan-2-ol; 3-Phosphonooxypyruvate; L-2,4-Diaminobutanoate; L-2-Amino-3-oxobutanoic acid; L-Allothreonine; Ectoine; N(gamma)-Acetyldiaminobutyrate; 5-Hydroxyectoine; N(alpha)-Acetyl-L-2,4-diaminobutyrate; (2S,3S)-2-Acetamido-3-hydroxy-4-aminobutyrate; 4-Amino-L-allothreonine

Name of this pathway: Glycine, serine and threonine metabolism - Marivivens sp. JLT3646
KEGG pathway don00260
Class: Metabolism > Amino acid metabolism

Serine is derived from 3-phospho-D-glycerate, an intermediate of glycolysis, and glycine is derived from serine. Threonine is an essential amino acid, which animals cannot synthesize. In bacteria and plants, threonine is derived from aspartate.

Modules complete in this genome:
* Serine biosynthesis, glycerate-3P => serine (M00020)
* Betaine biosynthesis, choline => betaine (M00555)
* Glycine cleavage system (M00621)
* Ectoine degradation, ectoine => aspartate (M00919)

Related pathways:
* Glycolysis / Gluconeogenesis; Citrate cycle (TCA cycle); Purine metabolism; Alanine, aspartate and glutamate metabolism; Cysteine and methionine metabolism; Valine, leucine and isoleucine biosynthesis; Lysine biosynthesis; Arginine and proline metabolism; Cyanoamino acid metabolism; D-Amino acid metabolism; Glycerophospholipid metabolism; Sphingolipid metabolism; Pyruvate metabolism; Glyoxylate and dicarboxylate metabolism; Propanoate metabolism; Methane metabolism; Porphyrin metabolism; Sulfur metabolism
